A KEGG organism pathway
Organism: Methanofollis aquaemaris (Prokaryotes > Archaea > Methanobacteriota > Methanofollis)
Derived from the reference map by orthology, which does not show that the pathway is active here.

Genes:
- secY (RJ40_06240): preprotein translocase subunit SecY [K03076]
- RJ40_00605: preprotein translocase subunit SecD [K03072]
- RJ40_00610: protein translocase subunit SecF [K03074]
- RJ40_04115: signal recognition particle protein [K03106; EC 3.6.5.4]
- ftsY (RJ40_04120): signal recognition particle-docking protein FtsY [K03110]
- RJ40_05455: protein translocase SEC61 complex subunit gamma [K07342]
- RJ40_05850: signal recognition particle protein Srp19 [K03105]
- RJ40_08100: signal peptidase I [K13280; EC 3.4.21.89]
- RJ40_04670: signal peptidase I [K13280; EC 3.4.21.89]
- RJ40_03840: hypothetical protein [K13280; EC 3.4.21.89]
- RJ40_03865: signal peptidase I [K13280; EC 3.4.21.89]

This pathway is Protein export - Methanofollis aquaemaris.
KEGG pathway maqe03060
Class: Genetic Information Processing > Folding, sorting and degradation

The protein export is the active transport of proteins from the cytoplasm to the exterior of the cell, or to the periplasmic compartment in Gram-negative bacteria. The sec dependent pathway is the general protein export system that transports newly synthesized proteins into or across the cell membrane. The translocation channel is formed from a conserved trimeric membrane protein complex, called the Sec61/SecY complex. The twin-arginine translocation (Tat) pathway is another protein transport system that transports folded proteins in bacteria, archaea, and chloroplasts. Many Tat systems comprise three functionally different membrane proteins, TatA, TatB, and TatC, but TatA and TatE seem to have overlapping functions, with TatA having by far the more important role.
